# Cysteine and methionine metabolism - Cronobacter muytjensii
KEGG pathway cmw00270
Organism: Cronobacter muytjensii (Prokaryotes > Bacteria > Enterobacteria > Cronobacter)
The steps and any description are KEGG's general ones. This genome's genes are matched to them by orthology.
Class: Metabolism > Amino acid metabolism

Cysteine and methionine are sulfur-containing amino acids. Cysteine is synthesized from serine through different pathways in different organism groups. In bacteria and plants, cysteine is converted from serine (via acetylserine) by transfer of hydrogen sulfide. In animals, methionine-derived homocysteine is used as sulfur source and its condensation product with serine (cystathionine) is converted to cysteine. Cysteine is metabolized to pyruvate in multiple routes. Methionine is an essential amino acid, which animals cannot synthesize. In bacteria and plants, methionine is synthesized from aspartate. S-Adenosylmethionine (SAM), synthesized from methionine and ATP, is a methyl group donor in many important transfer reactions including DNA methylation for regulation of gene expression. SAM may also be used to regenerate methionine in the methionine salvage pathway.

## Methionine salvage pathway (module M00034, complete in this genome)
Step 1: L-Methionine => S-Adenosyl-L-methionine. Orthophosphate + Diphosphate + S-Adenosyl-L-methionine <=> ATP + L-Methionine + H2O (R00177, EC 2.5.1.6). Catalysed by S-adenosylmethionine synthetase: AFK63_02195.
Step 2: S-Adenosyl-L-methionine => S-Adenosylmethioninamine. S-Adenosyl-L-methionine + H+ <=> S-Adenosylmethioninamine + CO2 (R00178, EC 4.1.1.50). Catalysed by S-adenosylmethionine decarboxylase: AFK63_14840.
Step 3: S-Adenosylmethioninamine => 5'-Methylthioadenosine. S-Adenosylmethioninamine + Putrescine <=> 5'-Methylthioadenosine + Spermidine (R01920, EC 2.5.1.16). Catalysed by spermidine synthase: AFK63_14835.
Step 4: 5'-Methylthioadenosine => 5-Methylthio-D-ribose. 5'-Methylthioadenosine + H2O <=> Adenine + 5-Methylthio-D-ribose (R01401, EC 3.2.2.9). Catalysed by adenosylhomocysteine nucleosidase: AFK63_14655.
Step 5: 5-Methylthio-D-ribose => S-Methyl-5-thio-D-ribose 1-phosphate. ATP + 5-Methylthio-D-ribose <=> ADP + S-Methyl-5-thio-D-ribose 1-phosphate (R04143, EC 2.7.1.100). Catalysed by 5-methylthioribose kinase: AFK63_03985.
  Alternative to steps 4-5: 5'-Methylthioadenosine => S-Methyl-5-thio-D-ribose 1-phosphate. 5'-Methylthioadenosine + Orthophosphate <=> Adenine + S-Methyl-5-thio-D-ribose 1-phosphate (R01402, EC 2.4.2.28). Catalysed by purine-nucleoside/S-methyl-5'-thioadenosine phosphorylase / adenosine deaminase: AFK63_03255.
Step 6: S-Methyl-5-thio-D-ribose 1-phosphate <=> S-Methyl-5-thio-D-ribulose 1-phosphate (R04420, EC 5.3.1.23). Catalysed by methylthioribose-1-phosphate isomerase: AFK63_03990.
Step 7: S-Methyl-5-thio-D-ribulose 1-phosphate => 2,3-Diketo-5-methylthiopentyl-1-phosphate. S-Methyl-5-thio-D-ribulose 1-phosphate <=> 2,3-Diketo-5-methylthiopentyl-1-phosphate + H2O (R07392, EC 4.2.1.109). Catalysed by methylthioribulose-1-phosphate dehydratase: AFK63_13030.
Step 8: 2,3-Diketo-5-methylthiopentyl-1-phosphate => 2-Hydroxy-3-keto-5-methylthiopentenyl-1-phosphate. Reaction R07393. No gene is listed for this step.
Step 9: 2-Hydroxy-3-keto-5-methylthiopentenyl-1-phosphate => 1,2-Dihydroxy-5-(methylthio)pent-1-en-3-one. Reaction R07394. No gene is listed for this step.
  Alternative to steps 8-9: 2,3-Diketo-5-methylthiopentyl-1-phosphate => 1,2-Dihydroxy-5-(methylthio)pent-1-en-3-one. 2,3-Diketo-5-methylthiopentyl-1-phosphate + H2O <=> 1,2-Dihydroxy-5-(methylthio)pent-1-en-3-one + Orthophosphate (R07395, EC 3.1.3.77). Catalysed by enolase-phosphatase E1: AFK63_13035.
Step 10: 1,2-Dihydroxy-5-(methylthio)pent-1-en-3-one => 4-Methylthio-2-oxobutanoic acid. 1,2-Dihydroxy-5-(methylthio)pent-1-en-3-one + Oxygen <=> 4-Methylthio-2-oxobutanoic acid + Formate (R07364, EC 1.13.11.54). Catalysed by 1,2-dihydroxy-3-keto-5-methylthiopentene dioxygenase: AFK63_13040.
Step 11: 4-Methylthio-2-oxobutanoic acid => L-Methionine. 4-Methylthio-2-oxobutanoic acid + L-Glutamate <=> L-Methionine + 2-Oxoglutarate (R07396, EC 2.6.1.57). Catalysed by aromatic-amino-acid transaminase: AFK63_00840.

## Methionine biosynthesis, aspartate => homoserine => methionine (module M00017, complete in this genome)
Step 1: L-Aspartate => 4-Phospho-L-aspartate. ATP + L-Aspartate <=> ADP + 4-Phospho-L-aspartate (R00480, EC 2.7.2.4). Catalysed by aspartate kinase: AFK63_00690; bifunctional aspartokinase / homoserine dehydrogenase 1: thrA (AFK63_15360); bifunctional aspartokinase / homoserine dehydrogenase 2: metL (AFK63_17595).
Step 2: 4-Phospho-L-aspartate => L-Aspartate 4-semialdehyde. L-Aspartate 4-semialdehyde + Orthophosphate + NADP+ <=> 4-Phospho-L-aspartate + NADPH + H+ (R02291, EC 1.2.1.11). Catalysed by aspartate-semialdehyde dehydrogenase: AFK63_19870.
Step 3: L-Aspartate 4-semialdehyde <=> L-Homoserine. L-Homoserine + NAD+ <=> L-Aspartate 4-semialdehyde + NADH + H+ (R01773, EC 1.1.1.3). Catalysed by bifunctional aspartokinase / homoserine dehydrogenase 1: thrA; bifunctional aspartokinase / homoserine dehydrogenase 2: metL. Alternatively: L-Homoserine + NADP+ <=> L-Aspartate 4-semialdehyde + NADPH + H+ (R01775, EC 1.1.1.3). Catalysed by bifunctional aspartokinase / homoserine dehydrogenase 1: thrA; bifunctional aspartokinase / homoserine dehydrogenase 2: metL.
Step 4: L-Homoserine <=> O-Succinyl-L-homoserine. Succinyl-CoA + L-Homoserine <=> CoA + O-Succinyl-L-homoserine (R01777, EC 2.3.1.46). Catalysed by homoserine O-succinyltransferase/O-acetyltransferase: AFK63_00625.
Step 5: O-Succinyl-L-homoserine => L-Cystathionine. O-Succinyl-L-homoserine + L-Cysteine <=> L-Cystathionine + Succinate (R03260, EC 2.5.1.48). Catalysed by cystathionine gamma-synthase: AFK63_17600.
Step 6: From the product of step 3: L-Homoserine => O-Phospho-L-homoserine. ATP + L-Homoserine <=> ADP + O-Phospho-L-homoserine (R01771, EC 2.7.1.39). Catalysed by homoserine kinase: AFK63_15355.
Step 7: O-Phospho-L-homoserine => L-Cystathionine. Reaction R13363. No gene is listed for this step.
Step 8: L-Cystathionine => L-Homocysteine. L-Cystathionine + H2O <=> L-Homocysteine + Ammonia + Pyruvate (R01286, EC 4.4.1.13). Catalysed by cysteine-S-conjugate beta-lyase: AFK63_01635; cysteine-S-conjugate beta-lyase: AFK63_06300, AFK63_09415.
Step 9: L-Homocysteine => L-Methionine. 5-Methyltetrahydrofolate + L-Homocysteine <=> Tetrahydrofolate + L-Methionine (R00946, EC 2.1.1.13). Catalysed by 5-methyltetrahydrofolate--homocysteine methyltransferase: metH (AFK63_00650). Alternatively: 5-Methyltetrahydropteroyltri-L-glutamate + L-Homocysteine <=> Tetrahydropteroyltri-L-glutamate + L-Methionine (R04405, EC 2.1.1.14). Catalysed by 5-methyltetrahydropteroyltriglutamate--homocysteine methyltransferase: AFK63_17160.

## Cysteine biosynthesis, serine => cysteine (module M00021, complete in this genome)
Step 1: L-Serine <=> O-Acetyl-L-serine. L-Serine + Acetyl-CoA <=> O-Acetyl-L-serine + CoA (R00586, EC 2.3.1.30). Catalysed by serine O-acetyltransferase: cysE (AFK63_19040).
Step 2: O-Acetyl-L-serine + Hydrogen sulfide => L-Cysteine. O-Acetyl-L-serine + Hydrogen sulfide <=> L-Cysteine + Acetate (R00897, EC 2.5.1.47). Catalysed by cysteine synthase: AFK63_04075.

## Cysteine biosynthesis, homocysteine + serine => cysteine (module M00338, complete in this genome)
Step 1: L-Serine + L-Homocysteine => L-Cystathionine. L-Serine + L-Homocysteine <=> L-Cystathionine + H2O (R01290, EC 4.2.1.22). Catalysed by cystathionine beta-synthase: AFK63_13180.
Step 2: L-Cystathionine <=> L-Cysteine. L-Cystathionine + H2O <=> L-Cysteine + Ammonia + 2-Oxobutanoate (R01001, EC 4.4.1.1). Catalysed by cystathionine gamma-lyase: AFK63_13175.

## Cysteine biosynthesis, methionine => cysteine (module M00609, partly present)
Step 1: L-Methionine => S-Adenosyl-L-methionine. Reaction R00177 (AFK63_02195), as in step 1 of module M00034.
Step 2: S-Adenosyl-L-methionine => S-Adenosyl-L-homocysteine. Reaction R10404. No gene is listed for this step.
Step 3: S-Adenosyl-L-homocysteine => S-Ribosyl-L-homocysteine. S-Adenosyl-L-homocysteine + H2O <=> S-Ribosyl-L-homocysteine + Adenine (R00194, EC 3.2.2.9). Catalysed by adenosylhomocysteine nucleosidase: AFK63_14655.
Step 4: S-Ribosyl-L-homocysteine => L-Homocysteine. S-Ribosyl-L-homocysteine <=> (S)-4,5-Dihydroxypentane-2,3-dione + L-Homocysteine (R01291, EC 4.4.1.21). Catalysed by S-ribosylhomocysteine lyase: AFK63_03005.
Step 5: L-Homocysteine => L-Cystathionine. Reaction R10305. No gene is listed for this step.
Step 6: L-Cystathionine <=> L-Cysteine. Reaction R01001 (AFK63_13175), as in step 2 of module M00338.

## Further reactions
  S-Adenosyl-L-methionine => S-Adenosyl-L-homocysteine. S-Adenosyl-L-methionine + DNA cytosine <=> S-Adenosyl-L-homocysteine + 5-Methylcytosine in DNA (R04858, EC 2.1.1.37). Catalysed by DNA (cytosine-5)-methyltransferase 1: AFK63_05755, AFK63_10645.
  1,2-Dihydroxy-5-(methylthio)pent-1-en-3-one => 3-(Methylthio)propanoate. 1,2-Dihydroxy-5-(methylthio)pent-1-en-3-one + Oxygen <=> 3-(Methylthio)propanoate + Formate + CO (R07363, EC 1.13.11.53). Catalysed by 1,2-dihydroxy-3-keto-5-methylthiopentene dioxygenase: AFK63_13040.
  L-Homocysteine => L-Methionine. S-Methyl-L-methionine + L-Homocysteine <=> 2 L-Methionine (R11063, EC 2.1.1.10). Catalysed by homocysteine S-methyltransferase: AFK63_13945.
  L-Homoserine => O-Acetyl-L-homoserine. Acetyl-CoA + L-Homoserine <=> CoA + O-Acetyl-L-homoserine (R01776, EC 2.3.1.31). Catalysed by homoserine O-succinyltransferase/O-acetyltransferase: AFK63_00625.
  O-Acetyl-L-homoserine => L-Homocysteine. O-Acetyl-L-homoserine + Thiosulfate + Thioredoxin + H+ <=> L-Homocysteine + Sulfite + Thioredoxin disulfide + Acetate (R02026). Catalysed by cystathionine gamma-synthase: AFK63_17600.
  O-Acetyl-L-homoserine => L-Cystathionine. O-Acetyl-L-homoserine + L-Cysteine <=> L-Cystathionine + Acetate (R03217, EC 2.5.1.48). Catalysed by cystathionine gamma-synthase: AFK63_17600.
  O-Succinyl-L-homoserine => 2-Oxobutanoate. O-Succinyl-L-homoserine + H2O <=> 2-Oxobutanoate + Succinate + Ammonia (R00999, EC 2.5.1.48). Catalysed by cystathionine gamma-synthase: AFK63_17600.
  2-Oxobutanoate <=> (S)-2-Aminobutanoate. (S)-2-Aminobutanoate + 2-Oxoglutarate <=> 2-Oxobutanoate + L-Glutamate (R10991, EC 2.6.1.42). Catalysed by branched-chain amino acid aminotransferase: AFK63_17435.
  (S)-2-Aminobutanoate => gamma-L-Glutamyl-L-2-aminobutyrate. ATP + L-Glutamate + (S)-2-Aminobutanoate <=> ADP + Orthophosphate + gamma-L-Glutamyl-L-2-aminobutyrate (R10993, EC 6.3.2.2). Catalysed by glutamate---cysteine ligase: AFK63_03000.
  O-Succinyl-L-homoserine => L-Homocysteine. O-Succinyl-L-homoserine + Hydrogen sulfide <=> L-Homocysteine + Succinate (R01288, EC 2.5.1.48). Catalysed by cystathionine gamma-synthase: AFK63_17600.
  L-Cysteine <=> Pyruvate. L-Cysteine + H2O <=> Hydrogen sulfide + Pyruvate + Ammonia (R00782, EC 4.4.1.1, 4.4.1.13, 4.4.1.28). Catalysed by cystathionine gamma-lyase: AFK63_13175; cysteine-S-conjugate beta-lyase: AFK63_01635; cysteine-S-conjugate beta-lyase: AFK63_06300, AFK63_09415; L-cysteine desulfidase: AFK63_13490.
  3-Sulfino-L-alanine => 3-Sulfinylpyruvate. 3-Sulfino-L-alanine + 2-Oxoglutarate <=> 3-Sulfinylpyruvate + L-Glutamate (R02619, EC 2.6.1.1). Catalysed by aspartate aminotransferase: AFK63_11535.
  Mercaptopyruvate => 3-Mercaptolactate. 3-Mercaptolactate + NAD+ <=> Mercaptopyruvate + NADH + H+ (R03104, EC 1.1.1.27). Catalysed by L-lactate dehydrogenase: ldh (AFK63_08665).
  Mercaptopyruvate => Pyruvate. Mercaptopyruvate + Thioredoxin <=> Hydrogen sulfide + Pyruvate + Thioredoxin disulfide (R03105, EC 2.8.1.2). Catalysed by thiosulfate/3-mercaptopyruvate sulfurtransferase: sseA (AFK63_03580).
  L-Cysteine <=> Mercaptopyruvate. L-Cysteine + 2-Oxoglutarate <=> Mercaptopyruvate + Glutamate (R00896, EC 2.6.1.1). Catalysed by aspartate aminotransferase: AFK63_11535.
  L-Cysteate <=> 3-Sulfopyruvate. L-Cysteate + 2-Oxoglutarate <=> 3-Sulfopyruvate + L-Glutamate (R02433, EC 2.6.1.1). Catalysed by aspartate aminotransferase: AFK63_11535.
  L-Cysteine <=> D-Cysteine (R00903, EC 5.1.1.10). Catalysed by amino-acid racemase: AFK63_02470.
  D-Cysteine => Pyruvate. D-Cysteine + H2O <=> Hydrogen sulfide + Ammonia + Pyruvate (R01874, EC 4.4.1.15). Catalysed by D-cysteine desulfhydrase: AFK63_06000.
  L-Cystine => Thiocysteine. L-Cystine + H2O <=> Pyruvate + Ammonia + Thiocysteine (R02408, EC 4.4.1.1, 4.4.1.13). Catalysed by cystathionine gamma-lyase: AFK63_13175; cysteine-S-conjugate beta-lyase: AFK63_01635; cysteine-S-conjugate beta-lyase: AFK63_06300, AFK63_09415.
  L-Serine => Dehydroalanine. L-Serine <=> Dehydroalanine + H2O (R00590, EC 4.3.1.17). Catalysed by L-serine dehydratase: AFK63_02670, AFK63_06875.
  O-Phospho-L-serine <=> 3-Phosphonooxypyruvate. O-Phospho-L-serine + 2-Oxoglutarate <=> 3-Phosphonooxypyruvate + L-Glutamate (R04173, EC 2.6.1.52). Catalysed by phosphoserine aminotransferase: AFK63_11650.
  3-Phosphonooxypyruvate <=> 3-Phospho-D-glycerate. 3-Phospho-D-glycerate + NAD+ <=> 3-Phosphonooxypyruvate + NADH + H+ (R01513, EC 1.1.1.95). Catalysed by D-3-phosphoglycerate dehydrogenase / 2-oxoglutarate reductase: AFK63_02265.
  O-Phospho-L-serine => L-Cysteine. O-Phospho-L-serine + Hydrogen sulfide <=> L-Cysteine + Orthophosphate (R07274, EC 2.5.1.47). Catalysed by cysteine synthase: AFK63_04075.
  O-Acetyl-L-serine => S-Sulfo-L-cysteine. O-Acetyl-L-serine + Thiosulfate <=> S-Sulfo-L-cysteine + Acetate (R03132, EC 2.5.1.144). Catalysed by S-sulfo-L-cysteine synthase (O-acetyl-L-serine-dependent): cysM (AFK63_04050).
  L-Methionine S-oxide => L-Methionine. L-Methionine + Thioredoxin disulfide + H2O <=> L-Methionine S-oxide + Thioredoxin (R02025, EC 1.8.4.14). Catalysed by L-methionine (R)-S-oxide reductase: AFK63_06785.
  (2R)-3-Sulfolactate <=> 3-Sulfopyruvate. (2R)-3-Sulfolactate + NAD+ <=> 3-Sulfopyruvate + NADH + H+ (R07136, EC 1.1.1.37). Catalysed by malate dehydrogenase: AFK63_16635.

## Modules complete in this genome
  Cysteine biosynthesis, serine => cysteine (M00021)
  Methionine salvage pathway (M00034)
  Cysteine biosynthesis, homocysteine + serine => cysteine (M00338)
  Methionine biosynthesis, aspartate => homoserine => methionine (M00017)
